Sulfate assimilation in Strix nigrolineata

Class: Sulfur metabolism. Proteins placed by automatic annotation (unreviewed entries).

Other members. Genes: Papss2 (CICNIG_R14053, A0A7K8V2Q9), Papss1 (CICNIG_R08693, A0A7K8VVV2)
